Organism: Vibrio maritimus. Proteins placed by automatic annotation (unreviewed entries).

Member: UDP-glucose--hexose-1-phosphate uridylyltransferase (EC 2.7.7.12). Genes: JCM19235_6512 (A0A090RUT1), JCM19240_4823 (A0A090T9E9)
  alpha-D-galactose 1-phosphate + UDP-alpha-D-glucose = alpha-D-glucose 1-phosphate + UDP-alpha-D-galactose [RHEA:13989]

Pathway: galactose metabolism (carbohydrate metabolism) in Vibrio maritimus.
